Timp1
Organism: Rattus norvegicus (translated from human by orthology)
Identifier: P30120
Protein name: Metalloproteinase inhibitor 1

Regulation collected from pathway and interaction resources:
1. A6JXD0 inhibits Timp1 [BioGRID, HINT, IntAct, Lit-BM-17, Wang; PMID 10895974, 19010413, 24330623, 33961781]
2. A6JCR6 inhibits Timp1 [SPIKE; PMID 17201186]
3. Twist1 inhibits Timp1 [SPIKE; PMID 19513566]
4. Signalling regulators without a cited paper, each activates Timp1: Fgf2, Fos, Il4, Jun, Jund, Osm, Thbs1 [Wang]
5. Signalling regulators without a cited paper, each inhibits Timp1: Mpo [Wang]
6. Jun (Transcription factor Jun) induces transcription of Timp1 [ExTRI, GEREDB, NTNU.Curated, RegNetwork, TFactS, TRED, DoRothEA confidence D; PMID 12525489, 15777790, 2159816, 8557686, 8559663, 8601460]
7. Sp1 (Transcription factor Sp1) induces transcription of Timp1 [DoRothEA-A, ExTRI, HTRI, HTRIdb, NTNU.Curated, RegNetwork, TFactS, TRED, TRRD, TRRUST, DoRothEA confidence A; PMID 11348466, 11830330, 15048879, 16931573, 22415074, 9478976]
8. Fos (Protein c-Fos) induces transcription of Timp1 [ExTRI, NTNU.Curated, RegNetwork, TRED, DoRothEA confidence D; PMID 12525489, 15777790, 2159816, 8601460, 9478976]
9. Jund (Transcription factor JunD) induces transcription of Timp1 [ExTRI, NTNU.Curated, TRRUST, DoRothEA confidence D; PMID 10051488, 11337499, 12525489, 15860571, 17133482]
10. Etv4 induces transcription of Timp1 [ExTRI, NTNU.Curated, RegNetwork, TRED, DoRothEA confidence D; PMID 10051488, 10692475, 1420363]
11. A6HC66 induces transcription of Timp1 [ARACNe-GTEx, ExTRI, KEGG, RegNetwork, TFactS, TRED, DoRothEA confidence A; PMID 10334664, 15048879]
12. Ets1 activates (majority of sources) or inhibits Timp1 [ExTRI, NTNU.Curated, RegNetwork, TFactS, TRED, TRRD, DoRothEA confidence A; PMID 10051488, 8557686]
13. Fosb (Protein FosB) activates (majority of sources) or inhibits Timp1 [ExTRI, GEREDB, NTNU.Curated, TRRUST, DoRothEA confidence D; PMID 10051488, 11337499]
14. Nfkb1 represses transcription of Timp1 [RegNetwork, TRED, TRRUST, DoRothEA confidence A; PMID 11426939, 14600595]
15. Rela represses transcription of Timp1 [ARACNe-GTEx, ExTRI, TRRUST, DoRothEA confidence A; PMID 14600595, 17012236]
16. Smad3 (SMAD family member 3) induces transcription of Timp1 [GEREDB, RegNetwork, TFactS, TRED, DoRothEA confidence A; PMID 11279127, 20869563]
17. Ash1l induces transcription of Timp1 [TRRUST, DoRothEA confidence D; PMID 22488473]
18. Egr1 induces transcription of Timp1 [ExTRI, NTNU.Curated, RegNetwork, TRED, DoRothEA confidence D; PMID 12571843]
19. Fosl2 represses transcription of Timp1 [NTNU.Curated, TRRUST, DoRothEA confidence D; PMID 11337499]
20. Gata1 (Erythroid transcription factor) induces transcription of Timp1 [ExTRI, NTNU.Curated; PMID 16107690]
21. Pax5 induces transcription of Timp1 [TRRUST, DoRothEA confidence D; PMID 22105368]
22. Ppard induces transcription of Timp1 [TRRUST, DoRothEA confidence D; PMID 17511960]
23. Runx1 induces transcription of Timp1 [ARACNe-GTEx, ExTRI, GEREDB, HOCOMOCO, JASPAR, NTNU.Curated, TRRUST, DoRothEA confidence B; PMID 15051730]
24. Runx2 induces transcription of Timp1 [ExTRI, NTNU.Curated; PMID 15051730]
25. Runx3 induces transcription of Timp1 [ExTRI, NTNU.Curated, TRRUST, DoRothEA confidence D; PMID 21128246]
26. Sp3 induces transcription of Timp1 [DoRothEA-A, HTRI, HTRIdb, TRRUST, DoRothEA confidence A; PMID 11830330]
27. Twist1 represses transcription of Timp1 [ARACNe-GTEx, GEREDB, TFe, TRRUST, DoRothEA confidence A; PMID 19513566]
28. Binding partners, no direction known: Ech1 [HPRD, SPIKE; PMID 16169070]; Eef1b2 [HPRD, SPIKE; PMID 16169070]; Mmp3 [HINT, HPRD, Lit-BM-17, SPIKE; PMID 12475252, 12834347, 31040180, 35101440, 8535233, 9288970]; Recql5 [HPRD, SPIKE; PMID 16169070]